Organism: Planococcus koreensis. Proteins placed by automatic annotation (unreviewed entries).

Member: fructose-bisphosphatase (EC 3.1.3.11). Genes: fbp (HNQ44_001457, A0A7W8CT70)
  beta-D-fructose 1,6-bisphosphate + H2O = beta-D-fructose 6-phosphate + phosphate [RHEA:11064]
Member: glucose-6-phosphate isomerase (EC 5.3.1.9). Genes: pgi (HNQ44_000588, A0A7W8CPF1)
  alpha-D-glucose 6-phosphate = beta-D-fructose 6-phosphate [RHEA:11816]
Member: triose-phosphate isomerase (EC 5.3.1.1). Genes: tpiA (HNQ44_002423, A0A7W8CUX8)
  D-glyceraldehyde 3-phosphate = dihydroxyacetone phosphate [RHEA:18585]
Member: phosphoenolpyruvate carboxykinase (ATP) (EC 4.1.1.49). Genes: pckA (HNQ44_001977, A0A7W8FT06)
  oxaloacetate + ATP = phosphoenolpyruvate + ADP + CO2 [RHEA:18617]
Member: L-serine ammonia-lyase (EC 4.3.1.17). Genes: HNQ44_000360 (A0A7W8CQZ9)
  L-serine = pyruvate + NH4(+) [RHEA:19169]

Pathway: gluconeogenesis (carbohydrate biosynthesis) in Planococcus koreensis.
